# Efferocytosis - Hoeflea alexandrii
KEGG pathway hoax04148
Organism: Hoeflea alexandrii (Prokaryotes > Bacteria > Alphaproteobacteria > Hoeflea)
Derived from the reference map by orthology, which does not show that the pathway is active here.
Only part of this genome's gene assignments is listed here.
Class: Cellular Processes > Transport and catabolism

Genes
* petA (ABWH89_08895): ubiquinol-cytochrome c reductase iron-sulfur subunit [K00411; EC 7.1.1.8]
* rocF (ABWH89_22400): arginase [K01476; EC 3.5.3.1]
